# Citrate cycle (TCA cycle) - Campylobacter californiensis
KEGG pathway ccaq00020
Organism: Campylobacter californiensis (Prokaryotes > Bacteria > Campylobacterota > Campylobacter)
Projected from a reference pathway through KEGG orthologs, so not all of it need apply to this organism.
Class: Metabolism > Carbohydrate metabolism

The citrate cycle (TCA cycle, Krebs cycle) is an important aerobic pathway for the final steps of the oxidation of carbohydrates and fatty acids. The cycle starts with acetyl-CoA, the activated form of acetate, derived from glycolysis and pyruvate oxidation for carbohydrates and from beta oxidation of fatty acids. The two-carbon acetyl group in acetyl-CoA is transferred to the four-carbon compound of oxaloacetate to form the six-carbon compound of citrate. In a series of reactions two carbons in citrate are oxidized to CO2 and the reaction pathway supplies NADH for use in the oxidative phosphorylation and other metabolic processes. The pathway also supplies important precursor metabolites including 2-oxoglutarate. At the end of the cycle the remaining four-carbon part is transformed back to oxaloacetate. According to the genome sequence data, many organisms seem to lack genes for the full cycle, but contain genes for specific segments.

## Citrate cycle, first carbon oxidation, oxaloacetate => 2-oxoglutarate (module M00010, complete in this genome)
Step 1: Oxaloacetate + Acetyl-CoA <=> Citrate. Citrate + CoA <=> Acetyl-CoA + H2O + Oxaloacetate (R00351, EC 2.3.3.1). Catalysed by citrate synthase: gltA (CCAL_1588).
Step 2: Citrate <=> Isocitrate. Citrate <=> cis-Aconitate + H2O (R01325, EC 4.2.1.3). Catalysed by aconitate hydratase 2 / 2-methylisocitrate dehydratase: acnB (CCAL_0767). Then: Isocitrate <=> cis-Aconitate + H2O (R01900, EC 4.2.1.3). Catalysed by aconitate hydratase 2 / 2-methylisocitrate dehydratase: acnB. Alternatively: Citrate <=> Isocitrate (R01324, EC 4.2.1.3). Catalysed by aconitate hydratase 2 / 2-methylisocitrate dehydratase: acnB.
Step 3: Isocitrate => 2-Oxoglutarate. Isocitrate + NADP+ <=> Oxalosuccinate + NADPH + H+ (R01899, EC 1.1.1.42). Catalysed by isocitrate dehydrogenase: icd (CCAL_0882). Then: Oxalosuccinate <=> 2-Oxoglutarate + CO2 (R00268, EC 1.1.1.42). Catalysed by isocitrate dehydrogenase: icd. Alternatively: Isocitrate + NADP+ <=> 2-Oxoglutarate + CO2 + NADPH + H+ (R00267, EC 1.1.1.42). Catalysed by isocitrate dehydrogenase: icd.

## Citrate cycle (TCA cycle, Krebs cycle) (module M00009, partly present)
Step 1: Acetyl-CoA + Oxaloacetate <=> Citrate. Reaction R00351 (gltA), as in step 1 of module M00010.
Step 2: Citrate <=> Isocitrate. Reaction R01325 (acnB), as in step 2 of module M00010. Then: Reaction R01900 (acnB), as in step 2 of module M00010. Alternatively: Reaction R01324 (acnB), as in step 2 of module M00010.
Step 3: Isocitrate => 2-Oxoglutarate. Reaction R01899 (icd), as in step 3 of module M00010. Then: Reaction R00268 (icd), as in step 3 of module M00010. Alternatively: Reaction R00267 (icd), as in step 3 of module M00010.
Step 4: 2-Oxoglutarate + Enzyme N6-(lipoyl)lysine => [Dihydrolipoyllysine-residue succinyltransferase] S-succinyldihydrolipoyllysine. Reaction R00621 then R03316 or R01700. No gene is listed for this step.
Step 5: [Dihydrolipoyllysine-residue succinyltransferase] S-succinyldihydrolipoyllysine <=> Succinyl-CoA + Enzyme N6-(dihydrolipoyl)lysine. Reaction R02570. No gene is listed for this step.
Step 6: Enzyme N6-(dihydrolipoyl)lysine <=> Enzyme N6-(lipoyl)lysine. Reaction R07618. No gene is listed for this step.
- Alternative to steps 4-5: 2-Oxoglutarate <=> Succinyl-CoA. 2 Reduced ferredoxin + Succinyl-CoA + CO2 + 2 H+ <=> 2 Oxidized ferredoxin + 2-Oxoglutarate + CoA (R01197, EC 1.2.7.11, 1.2.7.3). Catalysed by 2-oxoglutarate/2-oxoacid ferredoxin oxidoreductase subunit alpha: oorA (CCAL_0887); 2-oxoglutarate/2-oxoacid ferredoxin oxidoreductase subunit beta: oorB (CCAL_0888); 2-oxoglutarate ferredoxin oxidoreductase subunit delta: oorD (CCAL_0886); 2-oxoglutarate ferredoxin oxidoreductase subunit gamma: oorC (CCAL_0889).
Step 7: Succinyl-CoA <=> Succinate. ATP + Succinate + CoA <=> ADP + Orthophosphate + Succinyl-CoA (R00405, EC 6.2.1.5). Catalysed by succinyl-CoA synthetase alpha subunit: sucD (CCAL_0885); succinyl-CoA synthetase beta subunit: sucC (CCAL_0884).
Step 8: Succinate <=> Fumarate. Quinone + Succinate <=> Hydroquinone + Fumarate (R02164, EC 1.3.5.1). Catalysed by succinate dehydrogenase iron-sulfur subunit: mfrB1 (CCAL_0389), mfrB2 (CCAL_1405); succinate dehydrogenase cytochrome b subunit: mfrE1 (CCAL_0388), mfrE2 (CCAL_1404); succinate dehydrogenase iron-sulfur subunit: frdB (CCAL_1400); succinate dehydrogenase subunit C: frdC (CCAL_1398).
Step 9: Fumarate <=> (S)-Malate. (S)-Malate <=> Fumarate + H2O (R01082, EC 4.2.1.2). Catalysed by fumarate hydratase subunit alpha: CCAL_1650; fumarate hydratase subunit beta: CCAL_1649.
Step 10: (S)-Malate => Oxaloacetate. (S)-Malate + NAD+ <=> Oxaloacetate + NADH + H+ (R00342, EC 1.1.1.37). Catalysed by malate dehydrogenase: mdh (CCAL_0883). Alternatively: (S)-Malate + Quinone <=> Oxaloacetate + Hydroquinone (R00361, EC 1.1.5.4). Catalysed by malate dehydrogenase (quinone): mqo (CCAL_1476).

## Further reactions
- Pyruvate <=> Acetyl-CoA. 2 Reduced ferredoxin + Acetyl-CoA + CO2 + 2 H+ <=> 2 Oxidized ferredoxin + Pyruvate + CoA (R01196, EC 1.2.7.1, 1.2.7.11). Catalysed by 2-oxoglutarate/2-oxoacid ferredoxin oxidoreductase subunit alpha: oorA; 2-oxoglutarate/2-oxoacid ferredoxin oxidoreductase subunit beta: oorB; pyruvate-ferredoxin/flavodoxin oxidoreductase: por (CCAL_0225).
- Oxaloacetate => Phosphoenolpyruvate. ATP + Oxaloacetate <=> ADP + Phosphoenolpyruvate + CO2 (R00341, EC 4.1.1.49). Catalysed by phosphoenolpyruvate carboxykinase (ATP): pckA (CCAL_0503).
- Pyruvate => Oxaloacetate. ATP + Pyruvate + HCO3- <=> ADP + Orthophosphate + Oxaloacetate (R00344, EC 6.4.1.1). Catalysed by pyruvate carboxylase subunit B: oadA (CCAL_0501).

## Modules complete in this genome
- Citrate cycle, first carbon oxidation, oxaloacetate => 2-oxoglutarate (M00010)
- Gluconeogenesis, oxaloacetate => fructose-6P (M00003)
- Pyruvate oxidation, pyruvate => acetyl-CoA (M00307)
